Lipid IV(A) biosynthesis in Thiorhodococcus mannitoliphagus

Class: Glycolipid biosynthesis. Proteins placed by automatic annotation (unreviewed entries).

Sub-pathway: lipid IV(A) from (3R)-3-hydroxytetradecanoyl-[acyl-carrier-protein] and UDP-N-acetyl-alpha-D-glucosamine
Step 1 of 6: acyl-[acyl-carrier-protein]--UDP-N-acetylglucosamine O-acyltransferase (EC 2.3.1.129). Genes: lpxA (G3480_08530, A0A6P1DTR6)
  a (3R)-hydroxyacyl-[ACP] + UDP-N-acetyl-alpha-D-glucosamine = a UDP-3-O-[(3R)-3-hydroxyacyl]-N-acetyl-alpha-D-glucosamine + holo-[ACP] [RHEA:67812]
Step 2 of 6: UDP-3-O-acyl-N-acetylglucosamine deacetylase (EC 3.5.1.108). Genes: lpxC (G3480_00840, A0A6P1DLT1)
  a UDP-3-O-[(3R)-3-hydroxyacyl]-N-acetyl-alpha-D-glucosamine + H2O = a UDP-3-O-[(3R)-3-hydroxyacyl]-alpha-D-glucosamine + acetate [RHEA:67816]
Step 4 of 6: UDP-2,3-diacylglucosamine diphosphatase (EC 3.6.1.54). Genes: lpxH (G3480_05120, A0A6P1DQ69)
  UDP-2-N,3-O-bis[(3R)-3-hydroxytetradecanoyl]-alpha-D-glucosamine + H2O = 2-N,3-O-bis[(3R)-3-hydroxytetradecanoyl]-alpha-D-glucosaminyl 1-phosphate + UMP + 2 H(+) [RHEA:25213]
Step 6 of 6: tetraacyldisaccharide 4'-kinase (EC 2.7.1.130). Genes: lpxK (G3480_14640, A0A6P1DX19)
  a lipid A disaccharide + ATP = a lipid IVA + ADP + H(+) [RHEA:67840]
